Organism: Spirodela polyrhiza
Source: PlantRegMap
Method: promoter scan with the factor's binding motif, no further support

Genes with the motif in their promoter (756):
Spipo0G0008900, Spipo0G0011200, Spipo0G0012300, Spipo0G0016400, Spipo0G0016900, Spipo0G0018800, Spipo0G0019000, Spipo0G0021400, Spipo0G0021600, Spipo0G0022300, Spipo0G0022600, Spipo0G0024400, Spipo0G0028600, Spipo0G0029000, Spipo0G0029800, Spipo0G0030400, Spipo0G0034900, Spipo0G0036100, Spipo0G0037100, Spipo0G0040900, Spipo0G0041000, Spipo0G0041500, Spipo0G0041600, Spipo0G0041700, Spipo0G0051500,
Spipo0G0052400, Spipo0G0058000, Spipo0G0067100, Spipo0G0069200, Spipo0G0075800, Spipo0G0077500, Spipo0G0077600, Spipo0G0081200, Spipo0G0082300, Spipo0G0104200, Spipo0G0104900, Spipo0G0107400, Spipo0G0111700, Spipo0G0112100, Spipo0G0114000, Spipo0G0114500, Spipo0G0114600, Spipo0G0120100, Spipo0G0121700, Spipo0G0127400, Spipo0G0128700, Spipo0G0131700, Spipo0G0142500, Spipo0G0145300, Spipo0G0151400,
Spipo0G0151900, Spipo0G0157500, Spipo0G0159100, Spipo0G0159800, Spipo0G0161200, Spipo0G0162600, Spipo0G0162800, Spipo0G0163000, Spipo0G0170400, Spipo0G0173300, Spipo0G0179900, Spipo0G0181500, Spipo0G0182800, Spipo0G0187700, Spipo0G0189000, Spipo10G0001100, Spipo10G0006700, Spipo10G0008400, Spipo10G0011100, Spipo10G0012000, Spipo10G0012100, Spipo10G0014300, Spipo10G0015500, Spipo10G0016200, Spipo10G0017800,
Spipo10G0026500, Spipo10G0027800, Spipo10G0037100, Spipo10G0043100, Spipo10G0045100, Spipo10G0046200, Spipo10G0051300, Spipo10G0053000, Spipo10G0055600, Spipo10G0056200, Spipo11G0007200, Spipo11G0008000, Spipo11G0010100, Spipo11G0010700, Spipo11G0014900, Spipo11G0015800, Spipo11G0019300, Spipo11G0024300, Spipo11G0027900, Spipo11G0028300, Spipo11G0032400, Spipo11G0033000, Spipo11G0036700, Spipo11G0037600, Spipo11G0044200,
Spipo11G0048900, Spipo11G0051100, Spipo11G0054700, Spipo11G0063300, Spipo12G0004200, Spipo12G0006800, Spipo12G0007400, Spipo12G0011400, Spipo12G0013300, Spipo12G0019700, Spipo12G0020800, Spipo12G0024600, Spipo12G0024700, Spipo12G0034400, Spipo12G0035900, Spipo12G0036600, Spipo12G0043500, Spipo12G0046000, Spipo12G0047700, Spipo12G0051400, Spipo12G0051700, Spipo12G0052500, Spipo12G0053300, Spipo12G0055000, Spipo12G0057800,
Spipo12G0064700, Spipo12G0066300, Spipo13G0001000, Spipo13G0002500, Spipo13G0010900, Spipo13G0016000, Spipo13G0019300, Spipo13G0021800, Spipo13G0023100, Spipo13G0032700, Spipo13G0032800, Spipo13G0034500, Spipo13G0041300, Spipo13G0041900, Spipo13G0045400, Spipo13G0052400, Spipo13G0052900, Spipo13G0056800, Spipo13G0058000, Spipo14G0000900, Spipo14G0002500, Spipo14G0006100, Spipo14G0007600, Spipo14G0008600, Spipo14G0008800,
Spipo14G0009900, Spipo14G0011100, Spipo14G0013600, Spipo14G0013800, Spipo14G0016900, Spipo14G0018300, Spipo14G0023300, Spipo14G0023800, Spipo14G0026200, Spipo14G0031000, Spipo14G0031200, Spipo14G0035900, Spipo14G0037200, Spipo14G0039600, Spipo14G0040800, Spipo14G0042800, Spipo14G0047300, Spipo14G0051400, Spipo15G0001400, Spipo15G0008800, Spipo15G0012100, Spipo15G0012500, Spipo15G0016200, Spipo15G0016700, Spipo15G0016800,
Spipo15G0017500, Spipo15G0017600, Spipo15G0019000, Spipo15G0020000, Spipo15G0022800, Spipo15G0023100, Spipo15G0023300, Spipo15G0024500, Spipo15G0027400, Spipo15G0031100, Spipo15G0032200, Spipo15G0035300, Spipo15G0038700, Spipo15G0040600, Spipo16G0000500, Spipo16G0000600, Spipo16G0001700, Spipo16G0003400, Spipo16G0004100, Spipo16G0008500, Spipo16G0012700, Spipo16G0023000, Spipo16G0023200, Spipo16G0023700, Spipo16G0030100,
Spipo16G0034000, Spipo16G0034900, Spipo16G0037700, Spipo16G0039200, Spipo16G0040100, Spipo16G0040400, Spipo16G0041200, Spipo16G0041700, Spipo16G0046400, Spipo16G0050700, Spipo16G0053700, Spipo17G0010000, Spipo17G0012900, Spipo17G0015500, Spipo17G0017700, Spipo17G0018000, Spipo17G0021900, Spipo17G0022000, Spipo17G0027100, Spipo17G0029100, Spipo17G0031100, Spipo17G0031300, Spipo17G0033800, Spipo17G0041000, Spipo17G0042000,
Spipo18G0000800, Spipo18G0001100, Spipo18G0005400, Spipo18G0008900, Spipo18G0011100, Spipo18G0011600, Spipo18G0016300, Spipo18G0019900, Spipo18G0025200, Spipo18G0025800, Spipo18G0029400, Spipo18G0030000, Spipo18G0031500, Spipo18G0031700, Spipo18G0036600, Spipo18G0037900, Spipo19G0000200, Spipo19G0001400, Spipo19G0004400, Spipo19G0006000, Spipo19G0006600, Spipo19G0010800, Spipo19G0010900, Spipo19G0016900, Spipo19G0021000,
Spipo19G0025600, Spipo19G0028200, Spipo19G0028300, Spipo19G0036000, Spipo19G0036200, Spipo1G0000900, Spipo1G0001900, Spipo1G0006400, Spipo1G0006600, Spipo1G0006700, Spipo1G0008200, Spipo1G0008300, Spipo1G0010200, Spipo1G0010600, Spipo1G0013100, Spipo1G0013500, Spipo1G0016200, Spipo1G0019500, Spipo1G0020600, Spipo1G0021100, Spipo1G0026100, Spipo1G0027000, Spipo1G0027200, Spipo1G0027700, Spipo1G0032500,
Spipo1G0038700, Spipo1G0047300, Spipo1G0047700, Spipo1G0048700, Spipo1G0050200, Spipo1G0053900, Spipo1G0060300, Spipo1G0061900, Spipo1G0064600, Spipo1G0069800, Spipo1G0070900, Spipo1G0076100, Spipo1G0076600, Spipo1G0078300, Spipo1G0078600, Spipo1G0082100, Spipo1G0083000, Spipo1G0085500, Spipo1G0085800, Spipo1G0088200, Spipo1G0089600, Spipo1G0091300, Spipo1G0091700, Spipo1G0095600, Spipo1G0096100,
Spipo1G0097000, Spipo1G0097600, Spipo1G0101500, Spipo1G0106100, Spipo1G0106200, Spipo1G0111000, Spipo1G0112900, Spipo1G0114900, Spipo1G0116300, Spipo1G0121900, Spipo1G0126100, Spipo20G0000900, Spipo20G0001000, Spipo20G0001700, Spipo20G0002400, Spipo20G0002600, Spipo20G0004000, Spipo20G0006600, Spipo20G0006700, Spipo20G0010200, Spipo20G0012400, Spipo20G0012700, Spipo20G0016900, Spipo20G0019000, Spipo20G0020700,
Spipo20G0025200, Spipo20G0025900, Spipo20G0029900, Spipo20G0034100, Spipo20G0035300, Spipo20G0035400, Spipo20G0036100, Spipo20G0038100, Spipo21G0000400, Spipo21G0002000, Spipo21G0004600, Spipo21G0006400, Spipo21G0008700, Spipo21G0008900, Spipo21G0009600, Spipo21G0010100, Spipo21G0011100, Spipo21G0011200, Spipo21G0013700, Spipo21G0014500, Spipo21G0024400, Spipo21G0026800, Spipo21G0030600, Spipo21G0031700, Spipo21G0033800,
Spipo21G0034200, Spipo21G0035300, Spipo22G0000600, Spipo22G0009300, Spipo22G0010500, Spipo22G0011300, Spipo22G0014400, Spipo22G0014600, Spipo22G0019100, Spipo22G0019200, Spipo22G0019900, Spipo22G0025900, Spipo22G0026300, Spipo22G0027300, Spipo22G0028600, Spipo22G0030500, Spipo22G0031300, Spipo22G0032900, Spipo22G0034300, Spipo22G0041100, Spipo22G0041400, Spipo22G0043400, Spipo23G0002700, Spipo23G0005700, Spipo23G0008600,
Spipo23G0008700, Spipo23G0009200, Spipo23G0009400, Spipo23G0009900, Spipo23G0013800, Spipo23G0015300, Spipo23G0015400, Spipo23G0024300, Spipo23G0026900, Spipo23G0028000, Spipo23G0029100, Spipo23G0030200, Spipo23G0031700, Spipo23G0032900, Spipo23G0034300, Spipo23G0034400, Spipo23G0035000, Spipo23G0036400, Spipo23G0038300, Spipo23G0039000, Spipo23G0039700, Spipo24G0001400, Spipo24G0009100, Spipo24G0010500, Spipo24G0014100,
Spipo24G0014300, Spipo24G0014800, Spipo24G0017900, Spipo24G0020300, Spipo24G0021900, Spipo24G0022900, Spipo24G0023000, Spipo24G0024100, Spipo24G0025100, Spipo24G0025200, Spipo24G0026700, Spipo24G0028400, Spipo24G0030600, Spipo24G0032000, Spipo25G0001000, Spipo25G0001600, Spipo25G0008000, Spipo25G0009300, Spipo25G0010000, Spipo25G0011400, Spipo25G0013000, Spipo25G0013100, Spipo25G0018200, Spipo25G0018500, Spipo26G0002800,
Spipo26G0005000, Spipo26G0007100, Spipo26G0009100, Spipo26G0011200, Spipo26G0013000, Spipo26G0016100, Spipo26G0017700, Spipo27G0001300, Spipo27G0001400, Spipo27G0006400, Spipo27G0012300, Spipo27G0012800, Spipo27G0018700, Spipo27G0019600, Spipo28G0004500, Spipo28G0007800, Spipo28G0008900, Spipo28G0010000, Spipo28G0010400, Spipo28G0012600, Spipo28G0013900, Spipo28G0016400, Spipo28G0018200, Spipo28G0020000, Spipo28G0020900,
Spipo28G0023900, Spipo28G0024100, Spipo28G0024500, Spipo28G0027100, Spipo29G0002200, Spipo29G0006000, Spipo29G0006900, Spipo29G0010000, Spipo29G0016400, Spipo29G0017900, Spipo29G0019200, Spipo29G0023000, Spipo29G0023400, Spipo29G0024800, Spipo29G0025100, Spipo29G0025400, Spipo2G0002900, Spipo2G0004500, Spipo2G0004900, Spipo2G0006500, Spipo2G0007500, Spipo2G0007900, Spipo2G0009300, Spipo2G0019500, Spipo2G0019600,
Spipo2G0024700, Spipo2G0025400, Spipo2G0026100, Spipo2G0028200, Spipo2G0037400, Spipo2G0042100, Spipo2G0043400, Spipo2G0045800, Spipo2G0052400, Spipo2G0057800, Spipo2G0067300, Spipo2G0076100, Spipo2G0077900, Spipo2G0081100, Spipo2G0082900, Spipo2G0086100, Spipo2G0092700, Spipo2G0096900, Spipo2G0101100, Spipo2G0103000, Spipo2G0103300, Spipo2G0103800, Spipo2G0105000, Spipo2G0107900, Spipo2G0109300,
Spipo2G0109700, Spipo2G0111200, Spipo2G0112300, Spipo2G0113100, Spipo2G0116200, Spipo2G0116900, Spipo2G0126200, Spipo2G0126600, Spipo30G0006700, Spipo30G0006900, Spipo30G0009000, Spipo30G0010600, Spipo30G0011100, Spipo30G0011300, Spipo31G0006600, Spipo31G0013700, Spipo32G0009500, Spipo32G0010500, Spipo32G0011900, Spipo3G0002300, Spipo3G0002400, Spipo3G0002900, Spipo3G0003800, Spipo3G0005400, Spipo3G0006100,
Spipo3G0007500, Spipo3G0014900, Spipo3G0016400, Spipo3G0017600, Spipo3G0018300, Spipo3G0019000, Spipo3G0019700, Spipo3G0023400, Spipo3G0025500, Spipo3G0026200, Spipo3G0035600, Spipo3G0035700, Spipo3G0038100, Spipo3G0039700, Spipo3G0040900, Spipo3G0041600, Spipo3G0043400, Spipo3G0045100, Spipo3G0047400, Spipo3G0048400, Spipo3G0053600, Spipo3G0054200, Spipo3G0054800, Spipo3G0060100, Spipo3G0066800,
Spipo3G0070600, Spipo3G0072500, Spipo3G0078000, Spipo3G0079600, Spipo3G0082600, Spipo3G0083900, Spipo3G0084200, Spipo3G0085300, Spipo3G0087300, Spipo3G0087400, Spipo3G0087600, Spipo3G0090200, Spipo3G0094300, Spipo3G0094700, Spipo3G0097300, Spipo3G0100200, Spipo3G0100300, Spipo3G0105000, Spipo3G0105700, Spipo3G0107300, Spipo3G0107900, Spipo3G0108000, Spipo3G0108600, Spipo3G0112700, Spipo4G0000200,
Spipo4G0002000, Spipo4G0003600, Spipo4G0005600, Spipo4G0006000, Spipo4G0008400, Spipo4G0013900, Spipo4G0017800, Spipo4G0018500, Spipo4G0019900, Spipo4G0021600, Spipo4G0026300, Spipo4G0026600, Spipo4G0027300, Spipo4G0029800, Spipo4G0030600, Spipo4G0034100, Spipo4G0034800, Spipo4G0035100, Spipo4G0035600, Spipo4G0046000, Spipo4G0046300, Spipo4G0048300, Spipo4G0057200, Spipo4G0060100, Spipo4G0065200,
Spipo4G0065900, Spipo4G0066300, Spipo4G0068200, Spipo4G0069000, Spipo4G0069600, Spipo4G0070900, Spipo4G0072500, Spipo4G0074400, Spipo4G0075000, Spipo4G0082700, Spipo4G0083300, Spipo4G0085000, Spipo4G0095000, Spipo4G0096600, Spipo4G0097700, Spipo4G0102700, Spipo4G0102800, Spipo4G0105100, Spipo4G0106200, Spipo4G0109400, Spipo4G0111000, Spipo4G0116300, Spipo5G0000200, Spipo5G0007800, Spipo5G0010800,
Spipo5G0015600, Spipo5G0017500, Spipo5G0018400, Spipo5G0019300, Spipo5G0022800, Spipo5G0031400, Spipo5G0037000, Spipo5G0048200, Spipo5G0049000, Spipo5G0050600, Spipo5G0050700, Spipo5G0054500, Spipo5G0057600, Spipo5G0058100, Spipo5G0060600, Spipo5G0063900, Spipo5G0066600, Spipo5G0072900, Spipo6G0002800, Spipo6G0004700, Spipo6G0008100, Spipo6G0021200, Spipo6G0021800, Spipo6G0024200, Spipo6G0024300,
Spipo6G0026100, Spipo6G0026500, Spipo6G0031700, Spipo6G0033100, Spipo6G0035200, Spipo6G0036800, Spipo6G0036900, Spipo6G0037600, Spipo6G0038100, Spipo6G0038700, Spipo6G0043700, Spipo6G0044200, Spipo6G0045400, Spipo6G0045800, Spipo6G0047300, Spipo6G0047700, Spipo6G0055000, Spipo6G0056600, Spipo6G0059800, Spipo6G0065600, Spipo6G0066800, Spipo6G0067700, Spipo6G0068100, Spipo6G0074200, Spipo7G0010200,
Spipo7G0012200, Spipo7G0017000, Spipo7G0017900, Spipo7G0020600, Spipo7G0023700, Spipo7G0025700, Spipo7G0026600, Spipo7G0034600, Spipo7G0035500, Spipo7G0038500, Spipo7G0040200, Spipo7G0051300, Spipo7G0056200, Spipo7G0058800, Spipo7G0060100, Spipo7G0060800, Spipo7G0064100, Spipo8G0000600, Spipo8G0001000, Spipo8G0001500, Spipo8G0002500, Spipo8G0008200, Spipo8G0010700, Spipo8G0011800, Spipo8G0012300,
Spipo8G0013600, Spipo8G0014000, Spipo8G0014200, Spipo8G0016500, Spipo8G0017600, Spipo8G0024500, Spipo8G0025500, Spipo8G0025900, Spipo8G0026700, Spipo8G0027000, Spipo8G0031100, Spipo8G0031300, Spipo8G0031700, Spipo8G0033600, Spipo8G0033700, Spipo8G0038300, Spipo8G0038800, Spipo8G0041300, Spipo8G0045300, Spipo8G0048400, Spipo8G0049200, Spipo8G0053100, Spipo8G0058300, Spipo8G0062000, Spipo8G0070200,
Spipo8G0071100, Spipo8G0071700, Spipo9G0001100, Spipo9G0004500, Spipo9G0005000, Spipo9G0007100, Spipo9G0011100, Spipo9G0015100, Spipo9G0016100, Spipo9G0019600, Spipo9G0021400, Spipo9G0024500, Spipo9G0027700, Spipo9G0031800, Spipo9G0033100, Spipo9G0033200, Spipo9G0033900, Spipo9G0038000, Spipo9G0047200, Spipo9G0048300, Spipo9G0048400, Spipo9G0048500, Spipo9G0052300, Spipo9G0053200, Spipo9G0054200,
Spipo9G0063700, Spipo9G0064700, Spipo9G0065400, Spipo9G0065900, Spipo9G0067400, Spipo9G0069000

Regulon: Spipo4G0034800 targets
